Pathway: N-Glycan biosynthesis - Odobenus rosmarus divergens (Pacific walrus)
KEGG pathway oro00510
Organism: Odobenus rosmarus divergens (Pacific walrus) (Eukaryotes > Animals > Mammals > Carnivora)
Derived from the reference map by orthology, which does not show that the pathway is active here.
Class: Metabolism > Glycan biosynthesis and metabolism

N-glycan precursor biosynthesis (module M00055, complete in this genome)
1) Dolichyl phosphate => N-Acetyl-D-glucosaminyldiphosphodolichol. UDP-N-acetyl-alpha-D-glucosamine + Dolichyl phosphate <=> UMP + N-Acetyl-D-glucosaminyldiphosphodolichol (R05969, EC 2.7.8.15). Catalysed by UDP-N-acetylglucosamine--dolichyl-phosphate N-acetylglucosaminephosphotransferase: DPAGT1 (101379474).
2) N-Acetyl-D-glucosaminyldiphosphodolichol => N,N'-Chitobiosyldiphosphodolichol. UDP-N-acetyl-D-glucosamine + N-Acetyl-D-glucosaminyldiphosphodolichol <=> UDP + N,N'-Chitobiosyldiphosphodolichol (R05970, EC 2.4.1.141). Catalysed by beta-1,4-N-acetylglucosaminyltransferase: ALG13 (101366864); beta-1,4-N-acetylglucosaminyltransferase: ALG14 (101366876).
3) N,N'-Chitobiosyldiphosphodolichol => (GlcNAc)2 (Man)1 (PP-Dol)1. GDP-D-mannose + N,N'-Chitobiosyldiphosphodolichol <=> GDP + G00003 (R05972, EC 2.4.1.142). Catalysed by beta-1,4-mannosyltransferase: ALG1 (101374118).
4) (GlcNAc)2 (Man)1 (PP-Dol)1 => (GlcNAc)2 (Man)2 (PP-Dol)1. GDP-D-mannose + G00003 <=> GDP + G00004 (R05973, EC 2.4.1.132). Catalysed by alpha-1,3/alpha-1,6-mannosyltransferase: ALG2 (101379758).
5) (GlcNAc)2 (Man)2 (PP-Dol)1 => (GlcNAc)2 (Man)3 (PP-Dol)1. GDP-D-mannose + G00004 <=> GDP + G00005 (R06238, EC 2.4.1.257). Catalysed by alpha-1,3/alpha-1,6-mannosyltransferase: ALG2.
6) (GlcNAc)2 (Man)3 (PP-Dol)1 => (GlcNAc)2 (Man)4 (PP-Dol)1. G00005 + GDP-D-mannose <=> G10526 + GDP (R06127, EC 2.4.1.131). Catalysed by alpha-1,2-mannosyltransferase: ALG11 (101375850).
7) (GlcNAc)2 (Man)4 (PP-Dol)1 => (GlcNAc)2 (Man)5 (PP-Dol)1. G10526 + GDP-D-mannose <=> G00006 + GDP (R06128, EC 2.4.1.131). Catalysed by alpha-1,2-mannosyltransferase: ALG11.
8) (GlcNAc)2 (Man)5 (PP-Dol)1 => (GlcNAc)2 (Man)6 (PP-Dol)1. Dolichyl phosphate D-mannose + G00006 <=> Dolichyl phosphate + G10595 (R06258, EC 2.4.1.258). Catalysed by alpha-1,3-mannosyltransferase: ALG3 (101377982).
9) (GlcNAc)2 (Man)6 (PP-Dol)1 => (GlcNAc)2 (Man)7 (PP-Dol)1. Dolichyl phosphate D-mannose + G10595 <=> Dolichyl phosphate + G10596 (R06259, EC 2.4.1.259). Catalysed by alpha-1,2-mannosyltransferase: ALG9 (101363962).
10) (GlcNAc)2 (Man)7 (PP-Dol)1 => (GlcNAc)2 (Man)8 (PP-Dol)1. Dolichyl phosphate D-mannose + G10596 <=> Dolichyl phosphate + G10597 (R06260, EC 2.4.1.260). Catalysed by alpha-1,6-mannosyltransferase: ALG12 (101363058).
11) (GlcNAc)2 (Man)8 (PP-Dol)1 => (GlcNAc)2 (Man)9 (PP-Dol)1. Dolichyl phosphate D-mannose + G10597 <=> Dolichyl phosphate + G00007 (R06261, EC 2.4.1.261). Catalysed by alpha-1,2-mannosyltransferase: ALG9.
12) From the substrate of step 1: Dolichyl phosphate => Dolichyl beta-D-glucosyl phosphate. UDP-glucose + Dolichyl phosphate <=> UDP + Dolichyl beta-D-glucosyl phosphate (R01005, EC 2.4.1.117). Catalysed by dolichyl-phosphate beta-glucosyltransferase: ALG5 (101369419).
13) Dolichyl beta-D-glucosyl phosphate + (GlcNAc)2 (Man)9 (PP-Dol)1 => (Glc)1 (GlcNAc)2 (Man)9 (PP-Dol)1. Dolichyl D-glucosyl phosphate + G00007 <=> Dolichyl phosphate + G10598 (R06262, EC 2.4.1.267). Catalysed by alpha-1,3-glucosyltransferase: ALG6 (101381024).
14) (Glc)1 (GlcNAc)2 (Man)9 (PP-Dol)1 => (Glc)2 (GlcNAc)2 (Man)9 (PP-Dol)1. Dolichyl D-glucosyl phosphate + G10598 <=> Dolichyl phosphate + G10599 (R06263, EC 2.4.1.265). Catalysed by alpha-1,3-glucosyltransferase: ALG8 (101368757).
15) (Glc)2 (GlcNAc)2 (Man)9 (PP-Dol)1 => (Glc)3 (GlcNAc)2 (Man)9 (PP-Dol)1. Dolichyl D-glucosyl phosphate + G10599 <=> Dolichyl phosphate + G00008 (R06264, EC 2.4.1.256). Catalysed by alpha-1,2-glucosyltransferase: ALG10 (101366944).

N-glycan biosynthesis, complex type (module M00075, complete in this genome)
1) (GlcNAc)3 (Man)5 (Asn)1 => (GlcNAc)3 (Man)3 (Asn)1. G00013 + 2 H2O <=> G00014 + 2 alpha-D-Mannose (R05984, EC 3.2.1.114). Catalysed by alpha-mannosidase II: MAN2A1 (101368244), MAN2A2 (101371875).
2) (GlcNAc)3 (Man)3 (Asn)1 => (GlcNAc)4 (Man)3 (Asn)1. UDP-N-acetyl-D-glucosamine + G00014 <=> UDP + G00015 (R05985, EC 2.4.1.143). Catalysed by alpha-1,6-mannosyl-glycoprotein beta-1,2-N-acetylglucosaminyltransferase: MGAT2 (101382060).
3) (GlcNAc)4 (Man)3 (Asn)1 => (GlcNAc)5 (Man)3 (Asn)1. UDP-N-acetyl-D-glucosamine + G00015 <=> UDP + G00019 (R05986, EC 2.4.1.144). Catalysed by beta-1,4-mannosyl-glycoprotein beta-1,4-N-acetylglucosaminyltransferase: MGAT3 (101368902).
4) From the product of step 2: (GlcNAc)4 (Man)3 (Asn)1 => (GlcNAc)5 (Man)3 (Asn)1. UDP-N-acetyl-D-glucosamine + G00015 <=> UDP + G00020 (R05987, EC 2.4.1.145). Catalysed by alpha-1,3-mannosylglycoprotein beta-1,4-N-acetylglucosaminyltransferase A/B: MGAT4A (101374303), MGAT4D (101374424), MGAT4B (101378211).
5) (GlcNAc)5 (Man)3 (Asn)1 => (GlcNAc)6 (Man)3 (Asn)1. UDP-N-acetyl-D-glucosamine + G00020 <=> UDP + G00021 (R05991, EC 2.4.1.155). Catalysed by alpha-1,3(6)-mannosylglycoprotein beta-1,6-N-acetyl-glucosaminyltransferase: MGAT5 (101379628); mannosyl alpha-1,6-glycoprotein beta-1,6-N-acetyl-glucosaminyltransferase, isozyme B: MGAT5B (101370759).
6) (GlcNAc)6 (Man)3 (Asn)1 => (GlcNAc)7 (Man)3 (Asn)1. UDP-N-acetyl-D-glucosamine + G00021 <=> UDP + G00022 (R05992, EC 2.4.1.201). Catalysed by alpha-1,3-mannosylglycoprotein beta-1,4-N-acetylglucosaminyltransferase C: MGAT4C (101369336).
7) From the product of step 2: (GlcNAc)4 (Man)3 (Asn)1 => Core fucose. GDP-L-fucose + G00015 <=> GDP + Core fucose (R05988, EC 2.4.1.68). Catalysed by glycoprotein 6-alpha-L-fucosyltransferase: FUT8 (101385771).
8) Core fucose => (Gal)2 (GlcNAc)4 (LFuc)1 (Man)3 (Asn)1. 2 UDP-D-galactose + Core fucose <=> 2 UDP + G00017 (R05989, EC 2.4.1.38). Catalysed by beta-1,4-galactosyltransferase 1: B4GALT1 (101362571); beta-1,4-galactosyltransferase 2: B4GALT2 (101364688); beta-1,4-galactosyltransferase 3: B4GALT3 (101366805).
9) (Gal)2 (GlcNAc)4 (LFuc)1 (Man)3 (Asn)1 => DS 3. 2 CMP-N-acetylneuraminate + G00017 <=> 2 CMP + DS 3 (R05990, EC 2.4.3.1). Catalysed by beta-galactoside alpha-2,6-sialyltransferase (sialyltransferase 1): ST6GAL1 (101377549).

N-glycan precursor trimming (module M00073, complete in this genome)
1) (Glc)3 (GlcNAc)2 (Man)9 (Asn)1 => (Glc)2 (GlcNAc)2 (Man)9 (Asn)1. H2O + G00009 <=> beta-D-Glucose + G00171 (R05979, EC 3.2.1.106). Catalysed by mannosyl-oligosaccharide glucosidase: MOGS (101380088).
2) (Glc)2 (GlcNAc)2 (Man)9 (Asn)1 => (Glc)1 (GlcNAc)2 (Man)9 (Asn)1. H2O + G00171 <=> D-Glucose + G00010 (R05980, EC 3.2.1.207). Catalysed by mannosyl-oligosaccharide alpha-1,3-glucosidase: GANAB (101373409).
3) (Glc)1 (GlcNAc)2 (Man)9 (Asn)1 => (GlcNAc)2 (Man)9 (Asn)1. H2O + G00010 <=> D-Glucose + G00011 (R05981, EC 3.2.1.207). Catalysed by mannosyl-oligosaccharide alpha-1,3-glucosidase: GANAB.
4) (GlcNAc)2 (Man)9 (Asn)1 => (GlcNAc)2 (Man)8 (Asn)1. H2O + G00011 <=> D-Mannose + G10694 (R06722, EC 3.2.1.209). Catalysed by endoplasmic reticulum Man9GlcNAc2 1,2-alpha-mannosidase: 101377733, 101380090, 101380385.
5) (GlcNAc)2 (Man)8 (Asn)1 => (GlcNAc)2 (Man)5 (Asn)1. G10694 + 3 H2O <=> G00012 + 3 D-Mannose (R12479, EC 3.2.1.113). Catalysed by mannosyl-oligosaccharide alpha-1,2-mannosidase: MAN1A2 (101364359), MAN1A1 (101378145), MAN1C1 (101382672).

Further reactions
* (Glc)3 (GlcNAc)2 (Man)9 (PP-Dol)1 + Protein asparagine => Dolichyl diphosphate + (Glc)3 (GlcNAc)2 (Man)9 (Asn)1. Protein asparagine + G00008 <=> Dolichyl diphosphate + G00009 (R05976, EC 2.4.99.18). Catalysed by dolichyl-diphosphooligosaccharide---protein glycosyltransferase: STT3A (101363111), STT3B (101377932); dolichyl-diphosphooligosaccharide---protein glycosyltransferase subunit 1 (ribophorin I): RPN1 (101363389); dolichyl-diphosphooligosaccharide---protein glycosyltransferase subunit 2 (ribophorin II): RPN2 (101367398); dolichyl-diphosphooligosaccharide---protein glycosyltransferase subunit DAD1/OST2: DAD1 (101371584); dolichyl-diphosphooligosaccharide---protein glycosyltransferase subunit DDOST/WBP1: DDOST (101381782); dolichyl-diphosphooligosaccharide---protein glycosyltransferase subunit MAGT1/TUSC3: TUSC3 (101365352), MAGT1 (101378203); oligosaccharyltransferase complex subunit OSTC: OSTC (101373478); transmembrane protein 258: TMEM258 (101365838); dolichyl-diphosphooligosaccharide--protein glycosyltransferase subunit KCP2: KRTCAP2 (101368830).
* Dolichol => Dolichyl phosphate. CTP + Dolichol <=> CDP + Dolichyl phosphate (R01018, EC 2.7.1.108). Catalysed by dolichol kinase: DOLK (101380543).
* GDP-mannose + Dolichyl phosphate => Dolichyl phosphate D-mannose. GDP-mannose + Dolichyl phosphate <=> GDP + Dolichyl phosphate D-mannose (R01009, EC 2.4.1.83). Catalysed by dolichol-phosphate mannosyltransferase: DPM1 (101377637); dolichol phosphate-mannose biosynthesis regulatory protein: DPM2 (101368288); dolichol-phosphate mannosyltransferase subunit 3: DPM3 (101369133).
* (GlcNAc)2 (Man)5 (Asn)1 => (GlcNAc)3 (Man)5 (Asn)1. UDP-N-acetyl-D-glucosamine + G00012 <=> UDP + G00013 (R05983, EC 2.4.1.101). Catalysed by alpha-1,3-mannosyl-glycoprotein beta-1,2-N-acetylglucosaminyltransferase: MGAT1 (101375424).
* Dolichyl diphosphate => Dolichyl phosphate. Dolichyl diphosphate + H2O <=> Dolichyl phosphate + Orthophosphate (R01004, EC 3.6.1.43). Catalysed by dolichyldiphosphatase: DOLPP1 (101379173).
* Polyprenol => Dolichol. Dolichol + NADP+ <=> Polyprenol + NADPH + H+ (R12299, EC 1.3.1.94). Catalysed by 3-oxo-5-alpha-steroid 4-dehydrogenase 3 / polyprenol reductase: SRD5A3 (101370876).
* Polyprenol => ditrans,polycis-Polyprenal. Polyprenol + NAD+ <=> ditrans,polycis-Polyprenal + NADH + H+ (R13402, EC 1.1.1.441). Catalysed by polyprenol dehydrogenase [NAD(P)H]: DHRSX (101380388).
* ditrans,polycis-Polyprenal => Dolichal. Dolichal + NADP+ <=> ditrans,polycis-Polyprenal + NADPH + H+ (R13444, EC 1.3.1.94). Catalysed by 3-oxo-5-alpha-steroid 4-dehydrogenase 3 / polyprenol reductase: SRD5A3.
* Dolichal => Dolichol. Dolichol + NADP+ <=> Dolichal + NADPH + H+ (R13403, EC 1.1.1.441). Catalysed by polyprenol dehydrogenase [NAD(P)H]: DHRSX.

Interactions and regulation (reference wiring, genes placed by orthology)
* 101377733 [MAN1B]/101380090 [MAN1B]/101380385 [MAN1B] is linked to MAN1A2/MAN1A1/MAN1C1 (relation type not given).
* MAN1A2/MAN1A1/MAN1C1 is linked to MGAT1 (relation type not given).

Other genes on the map
* ST6GAL2 (101374165): beta-galactoside alpha-2,6-sialyltransferase 2 [K00779; EC 2.4.3.1]

Modules complete in this genome
* N-glycan precursor biosynthesis (M00055)
* N-glycosylation by oligosaccharyltransferase (M00072)
* N-glycan precursor trimming (M00073)
* N-glycan biosynthesis, complex type (M00075)
